Flavobacterium_frigidarium_A8_bc54__testmultiplegenomes.RAST.fbamodel (TheMEMOLab/SalmonMicrobialGenomeAtlas_SMGA): Fructose and mannose metabolism
Organism: Flavobacterium frigidarium
7 reactions and 10 genes.
The model file names no subsystems; reactions are grouped by the subsystem or pathway that their identifiers have in BiGG, VMH, KEGG or MetaCyc, so a group may be only a fragment of its pathway.

1. D-Fructose 1-phosphate D-glyceraldehyde-3-phosphate-lyase, EC 4.1.2.13
   D-fructose-1-phosphate <=> Glycerone-phosphate + D-Glyceraldehyde  (cytosol_0)
   Genes: Flavobacterium_frigidarium_A8_bc54__testmultiplegenomes.RAST.CDS.1512

2. ATP:D-fructose-1-phosphate 6-phosphotransferase, EC 2.7.1.56
   ATP + D-fructose-1-phosphate => ADP + H+ + D-fructose-1,6-bisphosphate  (cytosol_0)
   Genes: Flavobacterium_frigidarium_A8_bc54__testmultiplegenomes.RAST.CDS.679

3. D-Mannitol:NAD+ 2-oxidoreductase, EC 1.1.1.11, 1.1.1.124, 1.1.1.138
   NAD + D-Mannitol <=> NADH + H+ + D-Fructose  (cytosol_0)
   Genes: Flavobacterium_frigidarium_A8_bc54__testmultiplegenomes.RAST.CDS.2967 or Flavobacterium_frigidarium_A8_bc54__testmultiplegenomes.RAST.CDS.2966 or Flavobacterium_frigidarium_A8_bc54__testmultiplegenomes.RAST.CDS.2961 or Flavobacterium_frigidarium_A8_bc54__testmultiplegenomes.RAST.CDS.2960

4. D-Mannose 6-phosphate 1,6-phosphomutase, EC 5.4.2.8
   D-mannose-6-phosphate <=> D-Mannose1-phosphate  (cytosol_0)
   Genes: Flavobacterium_frigidarium_A8_bc54__testmultiplegenomes.RAST.CDS.1980 or Flavobacterium_frigidarium_A8_bc54__testmultiplegenomes.RAST.CDS.2858

5. GTP:alpha-D-mannose-1-phosphate guanylyltransferase, EC 2.7.7.13
   GTP + D-Mannose1-phosphate => PPi + GDP-mannose  (cytosol_0)
   Genes: Flavobacterium_frigidarium_A8_bc54__testmultiplegenomes.RAST.CDS.1756

6. GDP mannose mannophosphohydrolase, EC 3.6.1.-, 3.6.1.21
   H2O + GDP-mannose <=> 2 H+ + GMP + D-Mannose1-phosphate  (cytosol_0)
   Genes: Flavobacterium_frigidarium_A8_bc54__testmultiplegenomes.RAST.CDS.4475

7. GDP:D-mannose-1-phosphate guanylyltransferase, EC 2.7.7.22
   GDP + D-Mannose1-phosphate => Phosphate + GDP-mannose  (cytosol_0)
   Genes: Flavobacterium_frigidarium_A8_bc54__testmultiplegenomes.RAST.CDS.1756

Genes: Flavobacterium_frigidarium_A8_bc54__testmultiplegenomes.RAST.CDS.1512, Flavobacterium_frigidarium_A8_bc54__testmultiplegenomes.RAST.CDS.1756, Flavobacterium_frigidarium_A8_bc54__testmultiplegenomes.RAST.CDS.679, Flavobacterium_frigidarium_A8_bc54__testmultiplegenomes.RAST.CDS.4475, Flavobacterium_frigidarium_A8_bc54__testmultiplegenomes.RAST.CDS.2967, Flavobacterium_frigidarium_A8_bc54__testmultiplegenomes.RAST.CDS.2966, Flavobacterium_frigidarium_A8_bc54__testmultiplegenomes.RAST.CDS.2961, Flavobacterium_frigidarium_A8_bc54__testmultiplegenomes.RAST.CDS.2960, Flavobacterium_frigidarium_A8_bc54__testmultiplegenomes.RAST.CDS.1980, Flavobacterium_frigidarium_A8_bc54__testmultiplegenomes.RAST.CDS.2858